SORCS3
Organism: Bos taurus

Ligands in cell-cell communication lists:
NGF (Beta-nerve growth factor): listed by ConnectomeDB2025; inferred from the human pair; PMID 15710408